# Fatty acid biosynthesis - Pontivivens ytuae
KEGG pathway poz00061
Organism: Pontivivens ytuae (Prokaryotes > Bacteria > Alphaproteobacteria > Pontivivens)
Genes are placed on KEGG's reference pathway by orthology. The organism may not use every step.
Class: Metabolism > Lipid metabolism

Fatty acid biosynthesis, elongation (module M00083, complete in this genome):
Step 1: Acetyl-[acyl-carrier protein] + Malonyl-[acyl-carrier protein] => Acetoacetyl-[acp]. Acetyl-[acyl-carrier protein] + Malonyl-[acyl-carrier protein] <=> Acetoacetyl-[acp] + CO2 + Acyl-carrier protein (R04355, EC 2.3.1.179, 2.3.1.41). Catalysed by 3-oxoacyl-[acyl-carrier-protein] synthase I: fabB (I0K15_05520); 3-oxoacyl-[acyl-carrier-protein] synthase II: fabF (I0K15_18650).
Step 2: Acetoacetyl-[acp] <=> (3R)-3-Hydroxybutanoyl-[acyl-carrier protein]. (3R)-3-Hydroxybutanoyl-[acyl-carrier protein] + NADP+ <=> Acetoacetyl-[acp] + NADPH + H+ (R04533, EC 1.1.1.100). Catalysed by 3-oxoacyl-[acyl-carrier protein] reductase: I0K15_00955, I0K15_06880, I0K15_10970, I0K15_13370, fabG (I0K15_18640).
Step 3: (3R)-3-Hydroxybutanoyl-[acyl-carrier protein] <=> But-2-enoyl-[acyl-carrier protein]. (3R)-3-Hydroxybutanoyl-[acyl-carrier protein] <=> But-2-enoyl-[acyl-carrier protein] + H2O (R04428, EC 4.2.1.59). Catalysed by 3-hydroxyacyl-[acyl-carrier protein] dehydratase / trans-2-decenoyl-[acyl-carrier protein] isomerase: fabA (I0K15_05525); 3-hydroxyacyl-[acyl-carrier-protein] dehydratase: I0K15_10045, fabZ (I0K15_19810).
Step 4: But-2-enoyl-[acyl-carrier protein] <=> Butyryl-[acp]. Butyryl-[acp] + NAD+ <=> But-2-enoyl-[acyl-carrier protein] + NADH + H+ (R04429, EC 1.3.1.9). Catalysed by enoyl-[acyl-carrier protein] reductase I: fabI (I0K15_01770), I0K15_05510, fabI (I0K15_07110). Alternatively: Butyryl-[acp] + NADP+ <=> But-2-enoyl-[acyl-carrier protein] + NADPH + H+ (R04430, EC 1.3.1.10). Catalysed by enoyl-[acyl-carrier protein] reductase I: fabI, I0K15_05510.
Step 5: Butyryl-[acp] + Malonyl-[acyl-carrier protein] => 3-Oxohexanoyl-[acp]. Butyryl-[acp] + Malonyl-[acyl-carrier protein] <=> 3-Oxohexanoyl-[acp] + CO2 + Acyl-carrier protein (R04952, EC 2.3.1.179, 2.3.1.41). Catalysed by 3-oxoacyl-[acyl-carrier-protein] synthase I: fabB; 3-oxoacyl-[acyl-carrier-protein] synthase II: fabF.
Step 6: 3-Oxohexanoyl-[acp] <=> (3R)-3-Hydroxyhexanoyl-[acyl-carrier protein]. (3R)-3-Hydroxyhexanoyl-[acyl-carrier protein] + NADP+ <=> 3-Oxohexanoyl-[acp] + NADPH + H+ (R04953, EC 1.1.1.100). Catalysed by 3-oxoacyl-[acyl-carrier protein] reductase: I0K15_00955, I0K15_06880, I0K15_10970, I0K15_13370, fabG.
Step 7: (3R)-3-Hydroxyhexanoyl-[acyl-carrier protein] <=> trans-Hex-2-enoyl-[acp]. (3R)-3-Hydroxyhexanoyl-[acyl-carrier protein] <=> trans-Hex-2-enoyl-[acp] + H2O (R04954, EC 4.2.1.59). Catalysed by 3-hydroxyacyl-[acyl-carrier protein] dehydratase / trans-2-decenoyl-[acyl-carrier protein] isomerase: fabA; 3-hydroxyacyl-[acyl-carrier-protein] dehydratase: I0K15_10045, fabZ.
Step 8: trans-Hex-2-enoyl-[acp] <=> Hexanoyl-[acp]. Hexanoyl-[acp] + NAD+ <=> trans-Hex-2-enoyl-[acp] + NADH + H+ (R04955, EC 1.3.1.9). Catalysed by enoyl-[acyl-carrier protein] reductase I: fabI, I0K15_05510. Alternatively: Hexanoyl-[acp] + NADP+ <=> trans-Hex-2-enoyl-[acp] + NADPH + H+ (R04956, EC 1.3.1.10). Catalysed by enoyl-[acyl-carrier protein] reductase I: fabI, I0K15_05510.
Step 9: Hexanoyl-[acp] + Malonyl-[acyl-carrier protein] => 3-Oxooctanoyl-[acp]. Hexanoyl-[acp] + Malonyl-[acyl-carrier protein] <=> 3-Oxooctanoyl-[acp] + CO2 + Acyl-carrier protein (R04957, EC 2.3.1.179, 2.3.1.41). Catalysed by 3-oxoacyl-[acyl-carrier-protein] synthase I: fabB; 3-oxoacyl-[acyl-carrier-protein] synthase II: fabF.
Step 10: 3-Oxooctanoyl-[acp] <=> (3R)-3-Hydroxyoctanoyl-[acyl-carrier protein]. (3R)-3-Hydroxyoctanoyl-[acyl-carrier protein] + NADP+ <=> 3-Oxooctanoyl-[acp] + NADPH + H+ (R04536, EC 1.1.1.100). Catalysed by 3-oxoacyl-[acyl-carrier protein] reductase: I0K15_00955, I0K15_06880, I0K15_10970, I0K15_13370, fabG.
Step 11: (3R)-3-Hydroxyoctanoyl-[acyl-carrier protein] <=> trans-Oct-2-enoyl-[acp]. (3R)-3-Hydroxyoctanoyl-[acyl-carrier protein] <=> trans-Oct-2-enoyl-[acp] + H2O (R04537, EC 4.2.1.59). Catalysed by 3-hydroxyacyl-[acyl-carrier protein] dehydratase / trans-2-decenoyl-[acyl-carrier protein] isomerase: fabA; 3-hydroxyacyl-[acyl-carrier-protein] dehydratase: I0K15_10045, fabZ.
Step 12: trans-Oct-2-enoyl-[acp] <=> Octanoyl-[acp]. Octanoyl-[acp] + NAD+ <=> trans-Oct-2-enoyl-[acp] + NADH + H+ (R04958, EC 1.3.1.9). Catalysed by enoyl-[acyl-carrier protein] reductase I: fabI, I0K15_05510. Alternatively: Octanoyl-[acp] + NADP+ <=> trans-Oct-2-enoyl-[acp] + NADPH + H+ (R04959, EC 1.3.1.10). Catalysed by enoyl-[acyl-carrier protein] reductase I: fabI, I0K15_05510.
Step 13: Octanoyl-[acp] + Malonyl-[acyl-carrier protein] => 3-Oxodecanoyl-[acp]. Octanoyl-[acp] + Malonyl-[acyl-carrier protein] <=> 3-Oxodecanoyl-[acp] + CO2 + Acyl-carrier protein (R04960, EC 2.3.1.179, 2.3.1.41). Catalysed by 3-oxoacyl-[acyl-carrier-protein] synthase I: fabB; 3-oxoacyl-[acyl-carrier-protein] synthase II: fabF.
Step 14: 3-Oxodecanoyl-[acp] <=> (3R)-3-Hydroxydecanoyl-[acyl-carrier protein]. (3R)-3-Hydroxydecanoyl-[acyl-carrier protein] + NADP+ <=> 3-Oxodecanoyl-[acp] + NADPH (R04534, EC 1.1.1.100). Catalysed by 3-oxoacyl-[acyl-carrier protein] reductase: I0K15_00955, I0K15_06880, I0K15_10970, I0K15_13370, fabG.
Step 15: (3R)-3-Hydroxydecanoyl-[acyl-carrier protein] <=> trans-Dec-2-enoyl-[acp]. (3R)-3-Hydroxydecanoyl-[acyl-carrier protein] <=> trans-Dec-2-enoyl-[acp] + H2O (R04535, EC 4.2.1.59). Catalysed by 3-hydroxyacyl-[acyl-carrier protein] dehydratase / trans-2-decenoyl-[acyl-carrier protein] isomerase: fabA; 3-hydroxyacyl-[acyl-carrier-protein] dehydratase: I0K15_10045, fabZ.
Step 16: trans-Dec-2-enoyl-[acp] <=> Decanoyl-[acp]. Decanoyl-[acp] + NAD+ <=> trans-Dec-2-enoyl-[acp] + NADH + H+ (R04961, EC 1.3.1.9). Catalysed by enoyl-[acyl-carrier protein] reductase I: fabI, I0K15_05510. Alternatively: Decanoyl-[acp] + NADP+ <=> trans-Dec-2-enoyl-[acp] + NADPH + H+ (R04962, EC 1.3.1.10). Catalysed by enoyl-[acyl-carrier protein] reductase I: fabI, I0K15_05510.
Step 17: Decanoyl-[acp] + Malonyl-[acyl-carrier protein] => 3-Oxododecanoyl-[acp]. Decanoyl-[acp] + Malonyl-[acyl-carrier protein] <=> 3-Oxododecanoyl-[acp] + CO2 + Acyl-carrier protein (R04963, EC 2.3.1.179, 2.3.1.41). Catalysed by 3-oxoacyl-[acyl-carrier-protein] synthase I: fabB; 3-oxoacyl-[acyl-carrier-protein] synthase II: fabF.
Step 18: 3-Oxododecanoyl-[acp] <=> (3R)-3-Hydroxydodecanoyl-[acyl-carrier protein]. (3R)-3-Hydroxydodecanoyl-[acyl-carrier protein] + NADP+ <=> 3-Oxododecanoyl-[acp] + NADPH + H+ (R04964, EC 1.1.1.100). Catalysed by 3-oxoacyl-[acyl-carrier protein] reductase: I0K15_00955, I0K15_06880, I0K15_10970, I0K15_13370, fabG.
Step 19: (3R)-3-Hydroxydodecanoyl-[acyl-carrier protein] <=> trans-Dodec-2-enoyl-[acp]. (3R)-3-Hydroxydodecanoyl-[acyl-carrier protein] <=> trans-Dodec-2-enoyl-[acp] + H2O (R04965, EC 4.2.1.59). Catalysed by 3-hydroxyacyl-[acyl-carrier protein] dehydratase / trans-2-decenoyl-[acyl-carrier protein] isomerase: fabA; 3-hydroxyacyl-[acyl-carrier-protein] dehydratase: I0K15_10045, fabZ.
Step 20: trans-Dodec-2-enoyl-[acp] <=> Dodecanoyl-[acyl-carrier protein]. Dodecanoyl-[acyl-carrier protein] + NAD+ <=> trans-Dodec-2-enoyl-[acp] + NADH + H+ (R04724, EC 1.3.1.9). Catalysed by enoyl-[acyl-carrier protein] reductase I: fabI, I0K15_05510. Alternatively: Dodecanoyl-[acyl-carrier protein] + NADP+ <=> trans-Dodec-2-enoyl-[acp] + NADPH + H+ (R04725, EC 1.3.1.10). Catalysed by enoyl-[acyl-carrier protein] reductase I: fabI, I0K15_05510.
Step 21: Dodecanoyl-[acyl-carrier protein] + Malonyl-[acyl-carrier protein] => 3-Oxotetradecanoyl-[acp]. Dodecanoyl-[acyl-carrier protein] + Malonyl-[acyl-carrier protein] <=> 3-Oxotetradecanoyl-[acp] + CO2 + Acyl-carrier protein (R04726, EC 2.3.1.179, 2.3.1.41). Catalysed by 3-oxoacyl-[acyl-carrier-protein] synthase I: fabB; 3-oxoacyl-[acyl-carrier-protein] synthase II: fabF.
Step 22: 3-Oxotetradecanoyl-[acp] <=> (3R)-3-Hydroxytetradecanoyl-[acyl-carrier protein]. (3R)-3-Hydroxytetradecanoyl-[acyl-carrier protein] + NADP+ <=> 3-Oxotetradecanoyl-[acp] + NADPH + H+ (R04566, EC 1.1.1.100). Catalysed by 3-oxoacyl-[acyl-carrier protein] reductase: I0K15_00955, I0K15_06880, I0K15_10970, I0K15_13370, fabG.
Step 23: (3R)-3-Hydroxytetradecanoyl-[acyl-carrier protein] <=> trans-Tetradec-2-enoyl-[acp]. (3R)-3-Hydroxytetradecanoyl-[acyl-carrier protein] <=> trans-Tetradec-2-enoyl-[acp] + H2O (R04568, EC 4.2.1.59). Catalysed by 3-hydroxyacyl-[acyl-carrier protein] dehydratase / trans-2-decenoyl-[acyl-carrier protein] isomerase: fabA; 3-hydroxyacyl-[acyl-carrier-protein] dehydratase: I0K15_10045, fabZ.
Step 24: trans-Tetradec-2-enoyl-[acp] <=> Tetradecanoyl-[acp]. Tetradecanoyl-[acp] + NAD+ <=> trans-Tetradec-2-enoyl-[acp] + NADH + H+ (R04966, EC 1.3.1.9). Catalysed by enoyl-[acyl-carrier protein] reductase I: fabI, I0K15_05510. Alternatively: Tetradecanoyl-[acp] + NADP+ <=> trans-Tetradec-2-enoyl-[acp] + NADPH + H+ (R04967, EC 1.3.1.10). Catalysed by enoyl-[acyl-carrier protein] reductase I: fabI, I0K15_05510.
Step 25: Tetradecanoyl-[acp] + Malonyl-[acyl-carrier protein] => 3-Oxohexadecanoyl-[acp]. Tetradecanoyl-[acp] + Malonyl-[acyl-carrier protein] <=> 3-Oxohexadecanoyl-[acp] + CO2 + Acyl-carrier protein (R04968, EC 2.3.1.179, 2.3.1.41). Catalysed by 3-oxoacyl-[acyl-carrier-protein] synthase I: fabB; 3-oxoacyl-[acyl-carrier-protein] synthase II: fabF.
Step 26: 3-Oxohexadecanoyl-[acp] <=> (3R)-3-Hydroxypalmitoyl-[acyl-carrier protein]. (3R)-3-Hydroxypalmitoyl-[acyl-carrier protein] + NADP+ <=> 3-Oxohexadecanoyl-[acp] + NADPH + H+ (R04543, EC 1.1.1.100). Catalysed by 3-oxoacyl-[acyl-carrier protein] reductase: I0K15_00955, I0K15_06880, I0K15_10970, I0K15_13370, fabG.
Step 27: (3R)-3-Hydroxypalmitoyl-[acyl-carrier protein] <=> trans-Hexadec-2-enoyl-[acp]. (3R)-3-Hydroxypalmitoyl-[acyl-carrier protein] <=> trans-Hexadec-2-enoyl-[acp] + H2O (R04544, EC 4.2.1.59). Catalysed by 3-hydroxyacyl-[acyl-carrier protein] dehydratase / trans-2-decenoyl-[acyl-carrier protein] isomerase: fabA; 3-hydroxyacyl-[acyl-carrier-protein] dehydratase: I0K15_10045, fabZ.
Step 28: trans-Hexadec-2-enoyl-[acp] <=> Hexadecanoyl-[acp]. Hexadecanoyl-[acp] + NAD+ <=> trans-Hexadec-2-enoyl-[acp] + NADH + H+ (R04969, EC 1.3.1.9). Catalysed by enoyl-[acyl-carrier protein] reductase I: fabI, I0K15_05510. Alternatively: Hexadecanoyl-[acp] + NADP+ <=> trans-Hexadec-2-enoyl-[acp] + NADPH + H+ (R04970, EC 1.3.1.10). Catalysed by enoyl-[acyl-carrier protein] reductase I: fabI, I0K15_05510.

Fatty acid biosynthesis, initiation (module M00082, complete in this genome):
Step 1: Acetyl-CoA <=> Malonyl-CoA. ATP + Acetyl-CoA + HCO3- <=> ADP + Orthophosphate + Malonyl-CoA (R00742, EC 6.4.1.2). Catalysed by acetyl-CoA carboxylase, biotin carboxylase subunit: accC (I0K15_15930); acetyl-CoA carboxylase carboxyl transferase subunit alpha: I0K15_04630; acetyl-CoA carboxylase carboxyl transferase subunit beta: I0K15_13810; acetyl-CoA carboxylase biotin carboxyl carrier protein: accB (I0K15_15935).
Step 2: Malonyl-CoA => Malonyl-[acyl-carrier protein]. Malonyl-CoA + Acyl-carrier protein <=> CoA + Malonyl-[acyl-carrier protein] (R01626, EC 2.3.1.39). Catalysed by [acyl-carrier-protein] S-malonyltransferase: fabD (I0K15_18635).
Step 3: From the substrate of step 1: Acetyl-CoA => Acetyl-[acyl-carrier protein]. Reaction R01624. No gene is listed for this step.
Step 4: Acetyl-[acyl-carrier protein] + Malonyl-[acyl-carrier protein] => Acetoacetyl-[acp]. Reaction R04355 (fabB, fabF), as in step 1 of module M00083.
Alternative to steps 3-4: Acetyl-CoA + Malonyl-[acyl-carrier protein] => Acetoacetyl-[acp]. Acetyl-CoA + Malonyl-[acyl-carrier protein] <=> Acetoacetyl-[acp] + CoA + CO2 (R10707, EC 2.3.1.180). Catalysed by 3-oxoacyl-[acyl-carrier-protein] synthase III: I0K15_15305.

Further reactions:
Hexadecanoic acid => Palmitoyl-CoA. ATP + Hexadecanoic acid + CoA <=> AMP + Palmitoyl-CoA + Diphosphate (R01280, EC 6.2.1.3). Catalysed by long-chain-fatty-acid---CoA ligase: I0K15_00585, I0K15_03610, I0K15_14675.
Acyl-[acyl-carrier protein] + Malonyl-[acyl-carrier protein] => 3-Oxoacyl-[acyl-carrier protein]. Acyl-[acyl-carrier protein] + Malonyl-[acyl-carrier protein] <=> 3-Oxoacyl-[acyl-carrier protein] + CO2 + Acyl-carrier protein (R02768, EC 2.3.1.179, 2.3.1.41). Catalysed by 3-oxoacyl-[acyl-carrier-protein] synthase I: fabB; 3-oxoacyl-[acyl-carrier-protein] synthase II: fabF.
3-Oxoacyl-[acyl-carrier protein] <=> (3R)-3-Hydroxyacyl-[acyl-carrier protein]. (3R)-3-Hydroxyacyl-[acyl-carrier protein] + NADP+ <=> 3-Oxoacyl-[acyl-carrier protein] + NADPH + H+ (R02767, EC 1.1.1.100). Catalysed by 3-oxoacyl-[acyl-carrier protein] reductase: I0K15_00955, I0K15_06880, I0K15_10970, I0K15_13370, fabG.
(3R)-3-Hydroxyacyl-[acyl-carrier protein] <=> trans-2,3-Dehydroacyl-[acyl-carrier protein]. (3R)-3-Hydroxyacyl-[acyl-carrier protein] <=> trans-2,3-Dehydroacyl-[acyl-carrier protein] + H2O (R10208, EC 4.2.1.59). Catalysed by 3-hydroxyacyl-[acyl-carrier protein] dehydratase / trans-2-decenoyl-[acyl-carrier protein] isomerase: fabA; 3-hydroxyacyl-[acyl-carrier-protein] dehydratase: I0K15_10045, fabZ.
trans-2,3-Dehydroacyl-[acyl-carrier protein] <=> Acyl-[acyl-carrier protein]. Acyl-[acyl-carrier protein] + NAD+ <=> trans-2,3-Dehydroacyl-[acyl-carrier protein] + NADH + H+ (R01403, EC 1.3.1.9). Catalysed by enoyl-[acyl-carrier protein] reductase I: fabI, I0K15_05510.
trans-2,3-Dehydroacyl-[acyl-carrier protein] <=> Acyl-[acyl-carrier protein]. Acyl-[acyl-carrier protein] + NADP+ <=> trans-2,3-Dehydroacyl-[acyl-carrier protein] + NADPH + H+ (R01404, EC 1.3.1.10). Catalysed by enoyl-[acyl-carrier protein] reductase I: fabI, I0K15_05510.
Hexadecanoyl-[acp] + Malonyl-[acyl-carrier protein] => 3-Oxostearoyl-[acp]. Hexadecanoyl-[acp] + Malonyl-[acyl-carrier protein] <=> 3-Oxostearoyl-[acp] + Acyl-carrier protein + CO2 (R07762, EC 2.3.1.179, 2.3.1.41). Catalysed by 3-oxoacyl-[acyl-carrier-protein] synthase I: fabB; 3-oxoacyl-[acyl-carrier-protein] synthase II: fabF.
3-Oxostearoyl-[acp] <=> (3R)-3-Hydroxyoctadecanoyl-[acyl-carrier protein]. 3-Oxostearoyl-[acp] + NADPH + H+ <=> (3R)-3-Hydroxyoctadecanoyl-[acyl-carrier protein] + NADP+ (R07763, EC 1.1.1.100). Catalysed by 3-oxoacyl-[acyl-carrier protein] reductase: I0K15_00955, I0K15_06880, I0K15_10970, I0K15_13370, fabG.
(3R)-3-Hydroxyoctadecanoyl-[acyl-carrier protein] <=> (2E)-Octadecenoyl-[acp]. (3R)-3-Hydroxyoctadecanoyl-[acyl-carrier protein] <=> (2E)-Octadecenoyl-[acp] + H2O (R07764, EC 2.3.1.-, 4.2.1.-). Catalysed by 3-hydroxyacyl-[acyl-carrier-protein] dehydratase: I0K15_10045, fabZ.
(2E)-Octadecenoyl-[acp] <=> Octadecanoyl-[acyl-carrier protein]. (2E)-Octadecenoyl-[acp] + NADH + H+ <=> Octadecanoyl-[acyl-carrier protein] + NAD+ (R07765, EC 1.3.1.9). Catalysed by enoyl-[acyl-carrier protein] reductase I: fabI, I0K15_05510.
trans-Dec-2-enoyl-[acp] <=> cis-Dec-3-enoyl-[acp] (R07639, EC 5.3.3.14). Catalysed by 3-hydroxyacyl-[acyl-carrier protein] dehydratase / trans-2-decenoyl-[acyl-carrier protein] isomerase: fabA.
Long-chain fatty acid => Long-chain acyl-CoA. ATP + Long-chain fatty acid + CoA <=> AMP + Diphosphate + Long-chain acyl-CoA (R00390, EC 6.2.1.3). Catalysed by long-chain-fatty-acid---CoA ligase: I0K15_00585, I0K15_03610, I0K15_14675.

Other genes on the map:
I0K15_01965: acyl carrier protein [K02078]
I0K15_10040: acyl carrier protein [K02078]
I0K15_18645: acyl carrier protein [K02078]

Modules complete in this genome:
beta-Oxidation, acyl-CoA synthesis (M00086)
Fatty acid biosynthesis, initiation (M00082)
Fatty acid biosynthesis, elongation (M00083)
